Organism: Hankyongella ginsenosidimutans. Proteins placed by automatic annotation (unreviewed entries).

Sub-pathway: D-glyceraldehyde 3-phosphate and glycerone phosphate from D-glucose
Step 2 of 4: glucose-6-phosphate isomerase (EC 5.3.1.9). Genes: pgi (E6W36_05470, A0A4D7C0G1)
  alpha-D-glucose 6-phosphate = beta-D-fructose 6-phosphate [RHEA:11816]

Sub-pathway: D-glyceraldehyde 3-phosphate from glycerone phosphate
Step 1 of 1: triose-phosphate isomerase (EC 5.3.1.1). Genes: tpiA (E6W36_13575, A0A4D7BXQ0)
  D-glyceraldehyde 3-phosphate = dihydroxyacetone phosphate [RHEA:18585]

Sub-pathway: pyruvate from D-glyceraldehyde 3-phosphate
Step 3 of 5: phosphoglycerate mutase (2,3-diphosphoglycerate-dependent) (EC 5.4.2.11); phosphoglycerate mutase (2,3-diphosphoglycerate-independent) (EC 5.4.2.12). Genes: gpmA (E6W36_09720, A0A4D7CBJ3)
  (2R)-2-phosphoglycerate = (2R)-3-phosphoglycerate [RHEA:15901]

Pathway: glycolysis (carbohydrate degradation) in Hankyongella ginsenosidimutans.
